Organism: Marisediminitalea aggregata. Proteins placed by automatic annotation (unreviewed entries).

Sub-pathway: L-serine from 3-phospho-D-glycerate
Step 1 of 3: phosphoglycerate dehydrogenase (EC 1.1.1.95); 2-oxoglutarate reductase (EC 1.1.1.399). Genes: SAMN05216361_1328 (A0A1M5H6C1)
  (2R)-3-phosphoglycerate + NAD(+) = 3-phosphooxypyruvate + NADH + H(+) [RHEA:12641]
  (R)-2-hydroxyglutarate + NAD(+) = 2-oxoglutarate + NADH + H(+) [RHEA:49612]
Step 2 of 3: phosphoserine transaminase (EC 2.6.1.52). Genes: serC (SAMN05216361_3656, A0A1M5PXY4)
  O-phospho-L-serine + 2-oxoglutarate = 3-phosphooxypyruvate + L-glutamate [RHEA:14329]
  4-(phosphooxy)-L-threonine + 2-oxoglutarate = (R)-3-hydroxy-2-oxo-4-phosphooxybutanoate + L-glutamate [RHEA:16573]
Step 3 of 3: phosphoserine phosphatase (EC 3.1.3.3). Genes: SAMN05216361_2513 (A0A1M5L3U3)
  O-phospho-L-serine + H2O = L-serine + phosphate [RHEA:21208]
  O-phospho-D-serine + H2O = D-serine + phosphate [RHEA:24873]

Pathway: L-serine biosynthesis (amino-acid biosynthesis) in Marisediminitalea aggregata.
